Tetrahydrofolate interconversion in Caldibacillus thermoamylovorans

Class: One-carbon metabolism. Proteins placed by automatic annotation (unreviewed entries).

Member: glycine hydroxymethyltransferase (EC 2.1.2.1). Genes: glyA (BT1A1_3329, A0A090IYD0)
  (6R)-5,10-methylene-5,6,7,8-tetrahydrofolate + glycine + H2O = (6S)-5,6,7,8-tetrahydrofolate + L-serine [RHEA:15481]
Member: methylenetetrahydrofolate reductase (NADH) (EC 1.5.1.54); methylenetetrahydrofolate reductase [NAD(P)H] (EC 1.5.1.20). Genes: yitJ3 (BT1A1_1651, A0A090KS02)
  (6S)-5-methyl-5,6,7,8-tetrahydrofolate + NAD(+) = (6R)-5,10-methylene-5,6,7,8-tetrahydrofolate + NADH + H(+) [RHEA:19821]
Member: formate--tetrahydrofolate ligase (EC 6.3.4.3). Genes: fhs (BT1A1_1992, A0A090KSZ5)
  (6S)-5,6,7,8-tetrahydrofolate + formate + ATP = (6R)-10-formyltetrahydrofolate + ADP + phosphate [RHEA:20221]
Member: methenyltetrahydrofolate cyclohydrolase (EC 3.5.4.9); methylenetetrahydrofolate dehydrogenase (NADP(+)) (EC 1.5.1.5). Genes: folD (BT1A1_2168, A0A090KTF0)
  (6R)-5,10-methenyltetrahydrofolate + H2O = (6R)-10-formyltetrahydrofolate + H(+) [RHEA:23700]
  (6R)-5,10-methylene-5,6,7,8-tetrahydrofolate + NADP(+) = (6R)-5,10-methenyltetrahydrofolate + NADPH [RHEA:22812]
